Terpenoid backbone biosynthesis - Endomicrobium proavitum
KEGG pathway epo00900
Organism: Endomicrobium proavitum (Prokaryotes > Bacteria > Elusimicrobiota > Endomicrobium)
Derived from the reference map by orthology, which does not show that the pathway is active here.
Class: Metabolism > Metabolism of terpenoids and polyketides

Terpenoids, also known as isoprenoids, are a large class of natural products consisting of isoprene (C5) units. There are two biosynthetic pathways, the mevalonate pathway and the non-mevalonate pathway or the MEP/DOXP pathway, for the terpenoid building blocks: isopentenyl diphosphate (IPP) and dimethylallyl diphosphate (DMAPP). The action of prenyltransferases then generates higher-order building blocks: geranyl diphosphate (GPP), farsenyl diphosphate (FPP), and geranylgeranyl diphosphate (GGPP), which are the precursors of monoterpenoids (C10), sesquiterpenoids (C15), and diterpenoids (C20), respectively. Condensation of these building blocks gives rise to the precursors of sterols (C30) and carotenoids (C40). The MEP/DOXP pathway is absent in higher animals and fungi, but in green plants the MEP/DOXP and mevalonate pathways co-exist in separate cellular compartments. The MEP/DOXP pathway, operating in the plastids, is responsible for the formation of essential oil monoterpenes and linalyl acetate, some sesquiterpenes, diterpenes, and carotenoids and phytol. The mevalonate pathway, operating in the cytosol, gives rise to triterpenes, sterols, and most sesquiterpenes.

C5 isoprenoid biosynthesis, non-mevalonate pathway (module M00096, partly present)
Step 1: D-Glyceraldehyde 3-phosphate + Pyruvate <=> 1-Deoxy-D-xylulose 5-phosphate. Pyruvate + D-Glyceraldehyde 3-phosphate <=> 1-Deoxy-D-xylulose 5-phosphate + CO2 (R05636, EC 2.2.1.7). Catalysed by 1-deoxy-D-xylulose-5-phosphate synthase: dxs (Epro_0216).
Step 2: 1-Deoxy-D-xylulose 5-phosphate => 2-C-Methyl-D-erythritol 4-phosphate. 2-C-Methyl-D-erythritol 4-phosphate + NADP+ <=> 1-Deoxy-D-xylulose 5-phosphate + NADPH + H+ (R05688, EC 1.1.1.267). Catalysed by 1-deoxy-D-xylulose-5-phosphate reductoisomerase: dxr (Epro_0275).
Step 3: 2-C-Methyl-D-erythritol 4-phosphate => 4-(Cytidine 5'-diphospho)-2-C-methyl-D-erythritol. 2-C-Methyl-D-erythritol 4-phosphate + CTP <=> 4-(Cytidine 5'-diphospho)-2-C-methyl-D-erythritol + Diphosphate (R05633, EC 2.7.7.60). Catalysed by 2-C-methyl-D-erythritol 4-phosphate cytidylyltransferase: ispD (Epro_1225).
Step 4: 4-(Cytidine 5'-diphospho)-2-C-methyl-D-erythritol => 2-Phospho-4-(cytidine 5'-diphospho)-2-C-methyl-D-erythritol. 4-(Cytidine 5'-diphospho)-2-C-methyl-D-erythritol + ATP <=> 2-Phospho-4-(cytidine 5'-diphospho)-2-C-methyl-D-erythritol + ADP (R05634, EC 2.7.1.148). Catalysed by 4-diphosphocytidyl-2-C-methyl-D-erythritol kinase: ispE (Epro_1210).
Step 5: 2-Phospho-4-(cytidine 5'-diphospho)-2-C-methyl-D-erythritol => 2-C-Methyl-D-erythritol 2,4-cyclodiphosphate. 2-Phospho-4-(cytidine 5'-diphospho)-2-C-methyl-D-erythritol <=> 2-C-Methyl-D-erythritol 2,4-cyclodiphosphate + CMP (R05637, EC 4.6.1.12). Catalysed by 2-C-methyl-D-erythritol 2,4-cyclodiphosphate synthase: ispF (Epro_1224).
Step 6: 2-C-Methyl-D-erythritol 2,4-cyclodiphosphate => 1-Hydroxy-2-methyl-2-butenyl 4-diphosphate. 2-C-Methyl-D-erythritol 2,4-cyclodiphosphate + 2 Reduced ferredoxin <=> 1-Hydroxy-2-methyl-2-butenyl 4-diphosphate + H2O + 2 Oxidized ferredoxin (R08689, EC 1.17.7.1). Catalysed by (E)-4-hydroxy-3-methylbut-2-enyl-diphosphate synthase: ispG (Epro_0277). Alternatively: 1-Hydroxy-2-methyl-2-butenyl 4-diphosphate + H2O + Oxidized flavodoxin <=> 2-C-Methyl-D-erythritol 2,4-cyclodiphosphate + Reduced flavodoxin (R10859, EC 1.17.7.3). Catalysed by (E)-4-hydroxy-3-methylbut-2-enyl-diphosphate synthase: ispG.
Step 7: 1-Hydroxy-2-methyl-2-butenyl 4-diphosphate => Isopentenyl diphosphate. 1-Hydroxy-2-methyl-2-butenyl 4-diphosphate + 2 Reduced ferredoxin + 2 H+ <=> Isopentenyl diphosphate + 2 Oxidized ferredoxin + H2O (R05884, EC 1.17.7.4). Catalysed by 4-hydroxy-3-methylbut-2-en-1-yl diphosphate reductase: ispH (Epro_1276).
Step 8: Isopentenyl diphosphate <=> Dimethylallyl diphosphate. Reaction R01123. No gene is listed for this step.

C10-C20 isoprenoid biosynthesis, bacteria (module M00364, partly present)
Step 1: Dimethylallyl diphosphate + Isopentenyl diphosphate => Geranyl diphosphate. Dimethylallyl diphosphate + Isopentenyl diphosphate <=> Diphosphate + Geranyl diphosphate (R01658, EC 2.5.1.1). Catalysed by geranylgeranyl diphosphate synthase, type II: ispA (Epro_0215).
Step 2: Geranyl diphosphate + Isopentenyl diphosphate => trans,trans-Farnesyl diphosphate. Geranyl diphosphate + Isopentenyl diphosphate <=> Diphosphate + trans,trans-Farnesyl diphosphate (R02003, EC 2.5.1.10). Catalysed by geranylgeranyl diphosphate synthase, type II: ispA.
Step 3: trans,trans-Farnesyl diphosphate + Isopentenyl diphosphate => Geranylgeranyl diphosphate. trans,trans-Farnesyl diphosphate + Isopentenyl diphosphate <=> Diphosphate + Geranylgeranyl diphosphate (R02061, EC 2.5.1.29). Catalysed by geranylgeranyl diphosphate synthase, type II: ispA.

Further reactions
1-Hydroxy-2-methyl-2-butenyl 4-diphosphate => Dimethylallyl diphosphate. Dimethylallyl diphosphate + 2 Oxidized ferredoxin + H2O <=> 1-Hydroxy-2-methyl-2-butenyl 4-diphosphate + 2 Reduced ferredoxin + 2 H+ (R08210, EC 1.17.7.4). Catalysed by 4-hydroxy-3-methylbut-2-en-1-yl diphosphate reductase: ispH.
trans,trans-Farnesyl diphosphate => di-trans,poly-cis-Undecaprenyl diphosphate. trans,trans-Farnesyl diphosphate + 8 Isopentenyl diphosphate <=> di-trans,poly-cis-Undecaprenyl diphosphate + 8 Diphosphate (R06447, EC 2.5.1.31). Catalysed by undecaprenyl diphosphate synthase: ispU (Epro_0273).
S-Farnesyl protein => Protein C-terminal S-farnesyl-L-cysteine. S-Farnesyl protein + H2O <=> Protein C-terminal S-farnesyl-L-cysteine + Peptide (R09845, EC 3.4.24.84). Catalysed by STE24 endopeptidase: Epro_0068.
